Organism: Brassica rapa
Source: MapMan bin assignment (PLAZA 5.0)

Genes assigned to this bin (3):
- BraA10t45363Z
- BraA02t04715Z
- BraA03t09453Z

MapMan bin: Protein homeostasis > ubiquitin-proteasome system > N-degron pathways > Arg/N-degron pathway > Arg/N-recognin activities > type-I-residues E3 ubiquitin ligase (PRT6)
Identifier: 19.2.1.2.2.1
Parent bin: Protein homeostasis > ubiquitin-proteasome system > N-degron pathways > Arg/N-degron pathway > Arg/N-recognin activities
